Purine metabolism in Pseudogulbenkiania subflava DSM 22618
Subsystem of EMBL GEMs Pseudogulbenkiania subflava DSM 22618, a genome-scale metabolic model of Pseudogulbenkiania subflava DSM 22618. It holds 4 reactions and 3 genes.
The model file names no subsystems; reactions are grouped by the subsystem or pathway that their identifiers have in BiGG, VMH, KEGG or MetaCyc, so a group may be only a fragment of its pathway.

- Allantoin [extracellular space] + H+ [extracellular space] ⇌ Allantoin [cytosol] + H+ [cytosol]. Allantoin transport in via proton symport, encoded by WP_085274455.1.
- ATP + Deoxyadenosine → ADP + DAMP + H+ in the cytosol. Deoxyadenosine kinase (EC 2.7.1.76), encoded by WP_085275490.1.
- ATP + Deoxyguanosine → ADP + DGMP + H+ in the cytosol. Deoxyguanosine kinase (EC 2.7.1.113, 2.7.1.145, 2.7.1.74), encoded by WP_085275490.1.
- Guanosine + H2O → Guanine + D-Ribose in the cytosol. Gnnuc (EC 3.2.2.8), encoded by WP_085277305.1.

Genes: WP_085274455.1, WP_085275490.1, WP_085277305.1